A KEGG organism pathway
Organism: Rhizobium ruizarguesonis (Prokaryotes > Bacteria > Alphaproteobacteria > Rhizobium)
Derived from the reference map by orthology, which does not show that the pathway is active here.

[Reaction sequence 1 (genes listed for only part of it)]
(1) GTP => 2,5-Diamino-6-(5-phospho-D-ribosylamino)pyrimidin-4(3H)-one. GTP + 4 H2O <=> Formate + 2,5-Diamino-6-(5-phospho-D-ribosylamino)pyrimidin-4(3H)-one + 2 Orthophosphate (R00425, EC 3.5.4.25). Catalysed by 3,4-dihydroxy 2-butanone 4-phosphate synthase / GTP cyclohydrolase II: ribB (J3P73_05670).
(2) 2,5-Diamino-6-(5-phospho-D-ribosylamino)pyrimidin-4(3H)-one => 5-Amino-6-(5'-phosphoribosylamino)uracil. 2,5-Diamino-6-(5-phospho-D-ribosylamino)pyrimidin-4(3H)-one + H2O <=> 5-Amino-6-(5'-phosphoribosylamino)uracil + Ammonia (R03459, EC 3.5.4.26). Catalysed by diaminohydroxyphosphoribosylaminopyrimidine deaminase / 5-amino-6-(5-phosphoribosylamino)uracil reductase: ribD (J3P73_09070).
(3) 5-Amino-6-(5'-phosphoribosylamino)uracil => 5-Amino-6-(5'-phospho-D-ribitylamino)uracil. 5-Amino-6-(5'-phospho-D-ribitylamino)uracil + NADP+ <=> 5-Amino-6-(5'-phosphoribosylamino)uracil + NADPH + H+ (R03458, EC 1.1.1.193). Catalysed by diaminohydroxyphosphoribosylaminopyrimidine deaminase / 5-amino-6-(5-phosphoribosylamino)uracil reductase: ribD.
(4) 5-Amino-6-(5'-phospho-D-ribitylamino)uracil => 5-Amino-6-(1-D-ribitylamino)uracil. Reaction R07280. No gene is listed for this step.
(5) New starting compound: D-Ribulose 5-phosphate => L-3,4-Dihydroxybutan-2-one 4-phosphate. D-Ribulose 5-phosphate <=> L-3,4-Dihydroxybutan-2-one 4-phosphate + Formate (R07281, EC 4.1.99.12). Catalysed by 3,4-dihydroxy 2-butanone 4-phosphate synthase: ribB (J3P73_13905); 3,4-dihydroxy 2-butanone 4-phosphate synthase / GTP cyclohydrolase II: ribB.
(6) 5-Amino-6-(1-D-ribitylamino)uracil + L-3,4-Dihydroxybutan-2-one 4-phosphate => 6,7-Dimethyl-8-(D-ribityl)lumazine. 5-Amino-6-(1-D-ribitylamino)uracil + L-3,4-Dihydroxybutan-2-one 4-phosphate <=> 6,7-Dimethyl-8-(D-ribityl)lumazine + 2 H2O + Orthophosphate (R04457, EC 2.5.1.78). Catalysed by 6,7-dimethyl-8-ribityllumazine synthase: J3P73_09125, J3P73_16065.
(7) 6,7-Dimethyl-8-(D-ribityl)lumazine => Riboflavin. 2 6,7-Dimethyl-8-(D-ribityl)lumazine <=> Riboflavin + 5-Amino-6-(1-D-ribitylamino)uracil (R00066, EC 2.5.1.9). Catalysed by riboflavin synthase: J3P73_09075.
(8) Riboflavin => FMN. ATP + Riboflavin <=> ADP + FMN (R00549, EC 2.7.1.26). Catalysed by riboflavin kinase / FMN adenylyltransferase: J3P73_05080.
(9) FMN => FAD. ATP + FMN <=> Diphosphate + FAD (R00161, EC 2.7.7.2). Catalysed by riboflavin kinase / FMN adenylyltransferase: J3P73_05080.

[Further reactions]
  FMN => Riboflavin. FMN + H2O <=> Riboflavin + Orthophosphate (R00548, EC 3.1.3.2). Catalysed by acid phosphatase (class A): J3P73_37265.
  FMN => Reduced FMN. Reduced FMN + NAD+ <=> FMN + NADH + H+ (R05705, EC 1.5.1.36). Catalysed by flavin-dependent trigonelline monooxygenase, reductase component: J3P73_31815.
  Reduced FMN => Dimethylbenzimidazole. Reduced FMN + Oxygen <=> Dimethylbenzimidazole + D-Erythrose 4-phosphate + H2O (R09083, EC 1.13.11.79). Catalysed by 5,6-dimethylbenzimidazole synthase: bluB (J3P73_13645).
  Dimethylallyl phosphate + Reduced FMN => Prenylated FMNH2. Dimethylallyl phosphate + Reduced FMN <=> Prenylated FMNH2 + Orthophosphate (R11225, EC 2.5.1.129). Catalysed by flavin prenyltransferase: J3P73_23080.
  FMN => Reduced FMN. Reduced FMN + NADP+ <=> FMN + NADPH + H+ (R05706, EC 1.5.1.38). Catalysed by FMN reductase: msuE (J3P73_25715), msuE (J3P73_31745), msuE (J3P73_32510), msuE (J3P73_35645).
  FAD => FADH2. FADH2 + NAD+ <=> FAD + NADH + H+ (R09748, EC 1.5.1.36). Catalysed by flavin-dependent trigonelline monooxygenase, reductase component: J3P73_31815.
  Dimethylallyl diphosphate => Dimethylallyl phosphate. Dimethylallyl diphosphate + H2O <=> Dimethylallyl phosphate + Orthophosphate (R12896, EC 3.6.1.-). Catalysed by ADP-ribose diphosphatase: J3P73_02365.
  Prenol => Dimethylallyl phosphate. Prenol + ATP <=> Dimethylallyl phosphate + ADP (R12897, EC 2.7.1.-). Catalysed by hydroxyethylthiazole kinase: thiM (J3P73_30365).

The pathway described above: Riboflavin metabolism - Rhizobium ruizarguesonis
KEGG pathway rrg00740
Class: Metabolism > Metabolism of cofactors and vitamins
